Organism: Aspergillus calidoustus. Proteins placed by automatic annotation (unreviewed entries).

Sub-pathway: L-leucine from 3-methyl-2-oxobutanoate
Step 2 of 4: 3-isopropylmalate dehydratase (EC 4.2.1.33). Genes: ASPCAL01019 (A0A0U5C213)
  (2R,3S)-3-isopropylmalate = (2S)-2-isopropylmalate [RHEA:32287]
Step 3 of 4: 3-isopropylmalate dehydrogenase (EC 1.1.1.85). Genes: ASPCAL09143 (A0A0U5CRD7), ASPCAL12077 (A0A0U5H4T3)
  (2R,3S)-3-isopropylmalate + NAD(+) = 4-methyl-2-oxopentanoate + CO2 + NADH [RHEA:32271]

Pathway: L-leucine biosynthesis (amino-acid biosynthesis) in Aspergillus calidoustus.
